Serine biosynthesis in Rheinheimera mangrovi LHK132

Genome GCF_003990335.1 (Gammaproteobacteria); 4 of 4 orthologous groups present.

- SerA, Phosphoglycerate dehydrogenase (COG0111; EC 1.1.1.95): EK374_RS06370 (WP_127021195.1, 408 aa), EK374_RS13585 (WP_127024584.1, 377 aa), EK374_RS16260 (WP_127025597.1, 306 aa)
  (2R)-3-phosphoglycerate + NAD(+) = 3-phosphooxypyruvate + NADH + H(+)
- SerC, Phosphoserine aminotransferase (COG1932; EC 2.6.1.52): EK374_RS10220 (WP_127022827.1, 359 aa)
  (1) O-phospho-L-serine + 2-oxoglutarate = 3-phosphooxypyruvate + L-glutamate. (2) 4-(phosphooxy)-L-threonine + 2-oxoglutarate = (R)-3-hydroxy-2-oxo-4-phosphooxybutanoate + L-glutamate
- SerB, Phosphoserine phosphatase (COG0560; EC 3.1.3.3): EK374_RS04550 (WP_127020539.1, 349 aa), EK374_RS06500 (WP_127021239.1, 276 aa)
  (1) O-phospho-L-serine + H2O = L-serine + phosphate. (2) O-phospho-D-serine + H2O = D-serine + phosphate
- GlyA, Glycine/serine hydroxymethyltransferase (COG0112; EC 2.1.2.1): EK374_RS12840 (WP_127024213.1, 417 aa)
  (6R)-5,10-methylene-5,6,7,8-tetrahydrofolate + glycine + H2O = (6S)-5,6,7,8-tetrahydrofolate + L-serine
